UDP-N-acetyl-alpha-D-glucosamine biosynthesis in Mycolicibacterium moriokaense

Class: Nucleotide-sugar biosynthesis. Proteins placed by automatic annotation (unreviewed entries).

Sub-pathway: UDP-N-acetyl-alpha-D-glucosamine from N-acetyl-alpha-D-glucosamine 1-phosphate
Step 1 of 1: UDP-N-acetylglucosamine diphosphorylase (EC 2.7.7.23); glucosamine-1-phosphate N-acetyltransferase (EC 2.3.1.157). Genes: glmU (C8E89_12294, A0A318H9X4)
  N-acetyl-alpha-D-glucosamine 1-phosphate + UTP + H(+) = UDP-N-acetyl-alpha-D-glucosamine + diphosphate [RHEA:13509]
  alpha-D-glucosamine 1-phosphate + acetyl-CoA = N-acetyl-alpha-D-glucosamine 1-phosphate + CoA + H(+) [RHEA:13725]
